L-arginine degradation via ADI pathway in Corynebacterium tapiri

Class: Amino-acid degradation. Proteins placed by automatic annotation (unreviewed entries).

Sub-pathway: carbamoyl phosphate from L-arginine
Step 1 of 2: arginine deiminase (EC 3.5.3.6). Genes: arcA (FHE74_02135, A0A5C4U7K0)
  L-arginine + H2O = L-citrulline + NH4(+) [RHEA:19597]
